A KEGG organism pathway
Organism: Deinococcus rubellus (Prokaryotes > Bacteria > Deinococcota > Deinococcus)
The steps and any description are KEGG's general ones. This genome's genes are matched to them by orthology.

Reaction sequence 1:
1. D-Glucose 1-phosphate => ADP-glucose. ATP + D-Glucose 1-phosphate <=> Diphosphate + ADP-glucose (R00948, EC 2.7.7.27). Catalysed by glucose-1-phosphate adenylyltransferase: glgC (N0D28_09165).
2. ADP-glucose => Amylose. ADP-glucose + Amylose <=> ADP + Amylose (R02421, EC 2.4.1.21). Catalysed by starch synthase: N0D28_03355.
3. Amylose <=> Starch (R02110, EC 2.4.1.18). Catalysed by 1,4-alpha-glucan branching enzyme: glgB (N0D28_13990).
4. Starch => Maltodextrin. Starch + n H2O <=> (n+1) Maltodextrin (R11261, EC 3.2.1.68). Catalysed by isoamylase: glgX (N0D28_14370).
5. Maltodextrin <=> 1-alpha-D-[(1->4)-alpha-D-Glucosyl](n-1)-alpha-D-glucopyranoside (R01824, EC 5.4.99.15). Catalysed by (1->4)-alpha-D-glucan 1-alpha-D-glucosylmutase: treY (N0D28_14380).
6. 1-alpha-D-[(1->4)-alpha-D-Glucosyl](n-1)-alpha-D-glucopyranoside => alpha,alpha-Trehalose. 1-alpha-D-[(1->4)-alpha-D-Glucosyl](n-1)-alpha-D-glucopyranoside + H2O <=> alpha,alpha-Trehalose + Maltodextrin (R11256, EC 3.2.1.141). Catalysed by maltooligosyltrehalose trehalohydrolase: treZ (N0D28_14375).

Reaction sequence 2:
1. Starch => D-Glucose 1-phosphate. Starch + Orthophosphate <=> Amylose + D-Glucose 1-phosphate (R02111, EC 2.4.1.1). Catalysed by glycogen phosphorylase: glgP (N0D28_07045); 4-alpha-glucanotransferase: malQ (N0D28_05960); pullulanase: pulA (N0D28_01915).
2. D-Glucose 1-phosphate <=> D-Glucose 6-phosphate (R08639, EC 5.4.2.2). Catalysed by phosphoglucomutase: pgm (N0D28_05515).

Further reactions:
  D-Glucose => D-Glucose 6-phosphate. ATP + D-Glucose <=> ADP + D-Glucose 6-phosphate (R00299, EC 2.7.1.2). Catalysed by glucokinase: N0D28_00145.
  Cellobiose => D-Glucose. Cellobiose + H2O <=> 2 D-Glucose (R00306, EC 3.2.1.21). Catalysed by beta-glucosidase: N0D28_13675.
  Cellulose => Cellodextrin. Cellulose + H2O <=> Cellulose + Cellodextrin (R11307, EC 3.2.1.4). Catalysed by endoglucanase: N0D28_00025.
  Cellodextrin => Cellobiose + D-Glucose. Cellodextrin + (n-2) H2O <=> (n-2) D-Glucose + Cellobiose (R02887, EC 3.2.1.21). Catalysed by beta-glucosidase: N0D28_13675.
  Cellodextrin <=> Cellobiose (R11308, EC 3.2.1.4). Catalysed by endoglucanase: N0D28_00025.
  Starch => D-Glucose. Starch + H2O <=> D-Glucose + Starch (R01790, EC 3.2.1.3). Catalysed by glucoamylase: N0D28_13755.
  Starch <=> Dextrin + Maltose (R02112, EC 3.2.1.1, 3.2.1.133). Catalysed by cyclomaltodextrinase / maltogenic alpha-amylase / neopullulanase: N0D28_08095; maltose alpha-D-glucosyltransferase / alpha-amylase: treS (N0D28_14390).
  Maltose => D-Glucose. Maltose + H2O <=> 2 D-Glucose (R00028, EC 3.2.1.20). Catalysed by alpha-glucosidase: N0D28_06480.
  Maltose <=> alpha,alpha-Trehalose (R01557, EC 5.4.99.16). Catalysed by maltose alpha-D-glucosyltransferase / alpha-amylase: treS.
  Maltose => D-Glucose + Amylose. Amylose + n D-Glucose <=> n Maltose (R05196, EC 2.4.1.25). Catalysed by 4-alpha-glucanotransferase: malQ.
  Dextrin => D-Glucose. Dextrin + H2O <=> D-Glucose + Dextrin (R01791, EC 3.2.1.3). Catalysed by glucoamylase: N0D28_13755.
  Cyclomaltodextrin => Maltodextrin. Cyclomaltodextrin + H2O <=> Maltodextrin (R03122, EC 3.2.1.54). Catalysed by cyclomaltodextrinase / maltogenic alpha-amylase / neopullulanase: N0D28_08095.
  Maltodextrin => Maltose. Maltodextrin + H2O <=> Maltose (R11262, EC 3.2.1.1, 3.2.1.133). Catalysed by cyclomaltodextrinase / maltogenic alpha-amylase / neopullulanase: N0D28_08095; maltose alpha-D-glucosyltransferase / alpha-amylase: treS.
  Sucrose => D-Glucose + D-Fructose. Sucrose + H2O <=> D-Fructose + D-Glucose (R00801, EC 3.2.1.20). Catalysed by alpha-glucosidase: N0D28_06480.
  D-Fructose => D-Fructose 6-phosphate. ATP + D-Fructose <=> ADP + D-Fructose 6-phosphate (R00760, EC 2.7.1.4). Catalysed by fructokinase: N0D28_13395.
  Sucrose => D-Fructose + Amylose. Sucrose + Amylose <=> D-Fructose + Amylose (R01823, EC 2.4.1.4). Catalysed by amylosucrase: N0D28_13325.
  beta-D-Glucoside => D-Glucose. beta-D-Glucoside + H2O <=> D-Glucose + ROH (R03527, EC 3.2.1.21). Catalysed by beta-glucosidase: N0D28_13675.

Compounds on the reference map, across all species:
UDP-glucose; D-Glucose; D-Fructose 6-phosphate; Sucrose; D-Glucose 6-phosphate; D-Fructose; D-Glucose 1-phosphate; Cellobiose; Maltose; Isomaltose; Starch; Dextran; GDP-glucose; ADP-glucose; CDP-glucose; beta-D-Glucose 1-phosphate; alpha,alpha'-Trehalose 6-phosphate; Amylose; Dextrin; Cellulose; beta-D-Glucoside; 1,3-beta-D-Glucan; Cyclomaltodextrin; alpha,alpha-Trehalose; alpha-D-Glucose 1,6-bisphosphate; Levanbiose; Cellodextrin; Maltodextrin; Sucrose 6'-phosphate; Maltose 6'-phosphate; (2,1-beta-D-Fructosyl)n; 6-Phospho-beta-D-glucosyl-(1,4)-D-glucose; 3-Ketosucrose; Levan; 1-alpha-D-[(1->4)-alpha-D-Glucosyl](n-1)-alpha-D-glucopyranoside; Sucrose 6-phosphate; alpha-Maltose 1-phosphate

The pathway described above: Starch and sucrose metabolism - Deinococcus rubellus
KEGG pathway drb00500
Class: Metabolism > Carbohydrate metabolism

Modules complete in this genome:
  Trehalose biosynthesis, D-glucose-1P => trehalose (M00565)
  Glycogen degradation, glycogen => glucose-6P (M00855)
  Glycogen biosynthesis, glucose-1P => glycogen/starch (M00854)

Related pathways:
  Glycolysis / Gluconeogenesis; Amino sugar and nucleotide sugar metabolism
